Organism: Halomonas beimenensis. Proteins placed by automatic annotation (unreviewed entries).

Member: chorismate lyase (EC 4.1.3.40). Genes: ubiC (BEI_3746, A0A291PCU3)
  chorismate = 4-hydroxybenzoate + pyruvate [RHEA:16505]
Member: 4-hydroxybenzoate polyprenyltransferase (EC 2.5.1.39). Genes: ubiA (BEI_3747, A0A291PCU9)
  all-trans-octaprenyl diphosphate + 4-hydroxybenzoate = 4-hydroxy-3-(all-trans-octaprenyl)benzoate + diphosphate [RHEA:27782]
Member: 2-methoxy-6-polyprenyl-1,4-benzoquinol methylase (EC 2.1.1.201); demethylmenaquinone methyltransferase (EC 2.1.1.163). Genes: ubiE (BEI_3179, A0A291PB91)
  a 2-methoxy-6-(all-trans-polyprenyl)benzene-1,4-diol + S-adenosyl-L-methionine = a 5-methoxy-2-methyl-3-(all-trans-polyprenyl)benzene-1,4-diol + S-adenosyl-L-homocysteine + H(+) [RHEA:28286]
  a 2-demethylmenaquinol + S-adenosyl-L-methionine = a menaquinol + S-adenosyl-L-homocysteine + H(+) [RHEA:42640]
Member: 4-hydroxy-3-polyprenylbenzoate decarboxylase (EC 4.1.1.98). Genes: ubiD (BEI_3196, A0A291PB97)
  a 4-hydroxy-3-(all-trans-polyprenyl)benzoate + H(+) = a 2-(all-trans-polyprenyl)phenol + CO2 [RHEA:41680]
Member: 3-demethylubiquinol 3-O-methyltransferase (EC 2.1.1.64); 2-polyprenyl-6-hydroxyphenol methylase (EC 2.1.1.222). Genes: ubiG (BEI_1854, A0A291P7L8)
  a 3-demethylubiquinol + S-adenosyl-L-methionine = a ubiquinol + S-adenosyl-L-homocysteine + H(+) [RHEA:44380]
  a 3-(all-trans-polyprenyl)benzene-1,2-diol + S-adenosyl-L-methionine = a 2-methoxy-6-(all-trans-polyprenyl)phenol + S-adenosyl-L-homocysteine + H(+) [RHEA:31411]
Member: 3-demethoxyubiquinol 3-hydroxylase (EC 1.14.99.60). Genes: coq7 (BEI_0752, A0A291P4E6)
  a 5-methoxy-2-methyl-3-(all-trans-polyprenyl)benzene-1,4-diol + AH2 + O2 = a 3-demethylubiquinol + A + H2O [RHEA:50908]
Other members. Genes: ubiH (BEI_0026, A0A291P2A3), ubiI (BEI_0027, A0A291P2A7), ubiK (BEI_0093, A0A291P2J0), ubiJ (BEI_3180, A0A291PB85), ubiB (BEI_3181, A0A291PBD3), ubiU (BEI_3600, A0A291PCH1), ubiT (BEI_3605, A0A291PCI9), ubiV (BEI_3601, A0A291PCJ6)

Pathway: ubiquinone biosynthesis (cofactor biosynthesis) in Halomonas beimenensis.
